A KEGG organism pathway
Organism: Dolosigranulum savutiense (Prokaryotes > Bacteria > Bacilli > Dolosigranulum)
Derived from the reference map by orthology, which does not show that the pathway is active here.
Only part of this genome's gene assignments is listed here.

[Reactions]
- GTP => Formamidopyrimidine nucleoside triphosphate. GTP + H2O <=> Formamidopyrimidine nucleoside triphosphate (R00428, EC 3.5.4.16). Catalysed by GTP cyclohydrolase IA: folE (VUQ06_03685).
- Formamidopyrimidine nucleoside triphosphate => 2,5-Diaminopyrimidine nucleoside triphosphate. Formamidopyrimidine nucleoside triphosphate + H2O <=> 2,5-Diaminopyrimidine nucleoside triphosphate + Formate (R05046, EC 3.5.4.16). Catalysed by GTP cyclohydrolase IA: folE.
- 2,5-Diaminopyrimidine nucleoside triphosphate <=> 2,5-Diamino-6-(5'-triphosphoryl-3',4'-trihydroxy-2'-oxopentyl)-amino-4-oxopyrimidine (R05048, EC 3.5.4.16). Catalysed by GTP cyclohydrolase IA: folE.
- 2,5-Diamino-6-(5'-triphosphoryl-3',4'-trihydroxy-2'-oxopentyl)-amino-4-oxopyrimidine => 7,8-Dihydroneopterin 3'-triphosphate. 7,8-Dihydroneopterin 3'-triphosphate + H2O <=> 2,5-Diamino-6-(5'-triphosphoryl-3',4'-trihydroxy-2'-oxopentyl)-amino-4-oxopyrimidine (R04639, EC 3.5.4.16). Catalysed by GTP cyclohydrolase IA: folE.
- 7,8-Dihydroneopterin => 6-(Hydroxymethyl)-7,8-dihydropterin. 7,8-Dihydroneopterin <=> Glycolaldehyde + 6-(Hydroxymethyl)-7,8-dihydropterin (R03504, EC 4.1.2.25). Catalysed by 7,8-dihydroneopterin aldolase/epimerase/oxygenase: folB (VUQ06_03680).
- 6-(Hydroxymethyl)-7,8-dihydropterin => 6-Hydroxymethyl-7,8-dihydropterin diphosphate. ATP + 6-(Hydroxymethyl)-7,8-dihydropterin <=> AMP + 6-Hydroxymethyl-7,8-dihydropterin diphosphate (R03503, EC 2.7.6.3). Catalysed by 2-amino-4-hydroxy-6-hydroxymethyldihydropteridine diphosphokinase: folK (VUQ06_03510).
- 6-(Hydroxymethyl)-7,8-dihydropterin => Dihydropteroate. 6-(Hydroxymethyl)-7,8-dihydropterin + 4-Aminobenzoate <=> Dihydropteroate + H2O (R03066, EC 2.5.1.15). Catalysed by dihydropteroate synthase: folP (VUQ06_07870).
- 6-Hydroxymethyl-7,8-dihydropterin diphosphate => Dihydropteroate. 6-Hydroxymethyl-7,8-dihydropterin diphosphate + 4-Aminobenzoate <=> Diphosphate + Dihydropteroate (R03067, EC 2.5.1.15). Catalysed by dihydropteroate synthase: folP.
- 7,8-Dihydroneopterin => 7,8-Dihydroxanthopterin. 7,8-Dihydroneopterin + Oxygen <=> 7,8-Dihydroxanthopterin + Formate + Glycolaldehyde (R11037, EC 1.13.11.81). Catalysed by 7,8-dihydroneopterin aldolase/epimerase/oxygenase: folB.
- 7,8-Dihydroneopterin <=> 7,8-Dihydromonapterin (R11073, EC 5.1.99.8). Catalysed by 7,8-dihydroneopterin aldolase/epimerase/oxygenase: folB.

This pathway is Folate biosynthesis - Dolosigranulum savutiense.
KEGG pathway dst00790
Class: Metabolism > Metabolism of cofactors and vitamins
